A KEGG organism pathway
Organism: Antarcticibacterium arcticum (Prokaryotes > Bacteria > Bacteroidota > Antarcticibacterium)
Genes are placed on KEGG's reference pathway by orthology. The organism may not use every step.

## Reactions
* Succinate semialdehyde => Succinate. Succinate semialdehyde + NAD+ + H2O <=> Succinate + NADH + H+ (R00713, EC 1.2.1.16). Catalysed by succinate-semialdehyde dehydrogenase / glutarate-semialdehyde dehydrogenase: FK178_04680.
* Succinate semialdehyde => Succinate. Succinate semialdehyde + NADP+ + H2O <=> Succinate + NADPH + H+ (R00714, EC 1.2.1.16, 1.2.1.79). Catalysed by succinate-semialdehyde dehydrogenase / glutarate-semialdehyde dehydrogenase: FK178_04680.
* L-Glutamate <=> Ammonia + 2-Oxoglutarate. L-Glutamate + NADP+ + H2O <=> 2-Oxoglutarate + Ammonia + NADPH + H+ (R00248, EC 1.4.1.4). Catalysed by glutamate dehydrogenase (NADP+): FK178_12860.
* L-Glutamate => L-Glutamine. ATP + L-Glutamate + Ammonia <=> ADP + Orthophosphate + L-Glutamine (R00253, EC 6.3.1.2). Catalysed by glutamine synthetase: FK178_08955.
* L-Glutamine => Ammonia + L-Glutamate. L-Glutamine + H2O <=> L-Glutamate + Ammonia (R00256, EC 3.5.1.2, 6.3.5.5). Catalysed by glutaminase: FK178_00275; carbamoyl-phosphate synthase large subunit: carB (FK178_05750); carbamoyl-phosphate synthase small subunit: carA (FK178_14680).
* L-Glutamine => Carbamoyl phosphate. 2 ATP + L-Glutamine + HCO3- + H2O <=> 2 ADP + Orthophosphate + L-Glutamate + Carbamoyl phosphate (R00575, EC 6.3.5.5). Catalysed by carbamoyl-phosphate synthase large subunit: carB; carbamoyl-phosphate synthase small subunit: carA.
* 2-Oxoglutaramate => 2-Oxoglutarate. 2-Oxoglutaramate + H2O <=> 2-Oxoglutarate + Ammonia (R00269, EC 3.5.1.3). Catalysed by omega-amidase: FK178_11595.
* L-Glutamine => D-Glucosamine 6-phosphate. L-Glutamine + D-Fructose 6-phosphate <=> L-Glutamate + D-Glucosamine 6-phosphate (R00768, EC 2.6.1.16). Catalysed by glutamine---fructose-6-phosphate transaminase (isomerizing): glmS (FK178_11510).
* L-Glutamine => 5-Phosphoribosylamine. 5-Phosphoribosylamine + Diphosphate + L-Glutamate <=> L-Glutamine + 5-Phospho-alpha-D-ribose 1-diphosphate + H2O (R01072, EC 2.4.2.14). Catalysed by amidophosphoribosyltransferase: FK178_11945.
* (S)-1-Pyrroline-5-carboxylate <=> L-Glutamate. (S)-1-Pyrroline-5-carboxylate + NAD+ + 2 H2O <=> L-Glutamate + NADH + H+ (R00707, EC 1.2.1.88). Catalysed by 1-pyrroline-5-carboxylate dehydrogenase: pruA (FK178_00135).
* (S)-1-Pyrroline-5-carboxylate <=> L-Glutamate. (S)-1-Pyrroline-5-carboxylate + NADP+ + 2 H2O <=> L-Glutamate + NADPH + H+ (R00708, EC 1.2.1.88). Catalysed by 1-pyrroline-5-carboxylate dehydrogenase: pruA.
* Pyruvate => L-Alanine. L-Alanine + NAD+ + H2O <=> Pyruvate + Ammonia + NADH + H+ (R00396, EC 1.4.1.1). Catalysed by alanine dehydrogenase: FK178_03625.
* 2-Oxosuccinamate => Oxaloacetate. 2-Oxosuccinamate + H2O <=> Oxaloacetate + Ammonia (R00348, EC 3.5.1.3). Catalysed by omega-amidase: FK178_11595.
* L-Aspartate <=> Oxaloacetate. L-Aspartate + 2-Oxoglutarate <=> Oxaloacetate + L-Glutamate (R00355, EC 2.6.1.1). Catalysed by aspartate aminotransferase: FK178_00100, FK178_00420.
* L-Aspartate => Oxaloacetate. L-Aspartate + H2O + Oxygen <=> Oxaloacetate + Ammonia + Hydrogen peroxide (R00357, EC 1.4.3.16). Catalysed by L-aspartate oxidase: nadB (FK178_06285).
* L-Asparagine => L-Aspartate. L-Asparagine + H2O <=> L-Aspartate + Ammonia (R00485, EC 3.5.1.1). Catalysed by L-asparaginase: FK178_13815, FK178_05455; L-asparaginase / beta-aspartyl-peptidase: FK178_11875.
* L-Aspartate <=> D-Aspartate (R00491, EC 5.1.1.13). Catalysed by aspartate racemase: FK178_02230.
* L-Aspartate <=> L-Asparagine. ATP + L-Aspartate + L-Glutamine + H2O <=> AMP + Diphosphate + L-Asparagine + L-Glutamate (R00578, EC 6.3.5.4). Catalysed by asparagine synthase (glutamine-hydrolysing): asnB (FK178_01840), FK178_14835.
* L-Aspartate => N6-(1,2-Dicarboxyethyl)-AMP. GTP + IMP + L-Aspartate <=> GDP + Orthophosphate + N6-(1,2-Dicarboxyethyl)-AMP (R01135, EC 6.3.4.4). Catalysed by adenylosuccinate synthase: FK178_06670.
* N6-(1,2-Dicarboxyethyl)-AMP => Fumarate. N6-(1,2-Dicarboxyethyl)-AMP <=> Fumarate + AMP (R01083, EC 4.3.2.2). Catalysed by adenylosuccinate lyase: purB (FK178_05660).
* L-Aspartate => N-Carbamoyl-L-aspartate. Carbamoyl phosphate + L-Aspartate <=> Orthophosphate + N-Carbamoyl-L-aspartate (R01397, EC 2.1.3.2). Catalysed by aspartate carbamoyltransferase catalytic subunit: FK178_03300.
* L-Aspartate => N-(L-Arginino)succinate. ATP + L-Citrulline + L-Aspartate <=> AMP + Diphosphate + N-(L-Arginino)succinate (R01954, EC 6.3.4.5). Catalysed by argininosuccinate synthase: FK178_01400.
* N-(L-Arginino)succinate => Fumarate. N-(L-Arginino)succinate <=> Fumarate + L-Arginine (R01086, EC 4.3.2.1). Catalysed by argininosuccinate lyase: argH (FK178_01430).

The pathway described above: Alanine, aspartate and glutamate metabolism - Antarcticibacterium arcticum
KEGG pathway anp00250
Class: Metabolism > Amino acid metabolism
